# External stimuli response > temperature > heat response

Organism: Trifolium pratense
Source: MapMan bin assignment (PLAZA 5.0)

External stimuli response > temperature > heat response > transcriptional regulator (HsfA1) (1):
TPR.G8088

External stimuli response > temperature > heat response > monogalactosyldiacylglycerol lipase (HIL1) (1):
- TPR.G23991

External stimuli response > temperature > heat response > cytosolic chaperone (Hsp101) (3):
- TPR.G22138
- TPR.G2025
- TPR.G28568

External stimuli response > temperature > heat response > organellar chaperone (Clp-p/Clp-m) (2):
- TPR.G3148
- TPR.G33426

Identifier: 26.4.2
Parent bin: External stimuli response > temperature
Child terms with annotated genes: External stimuli response > temperature > heat response > transcriptional regulator (HsfA1) (1); External stimuli response > temperature > heat response > monogalactosyldiacylglycerol lipase (HIL1) (1); External stimuli response > temperature > heat response > cytosolic chaperone (Hsp101) (3); External stimuli response > temperature > heat response > organellar chaperone (Clp-p/Clp-m) (2)
